CTP biosynthesis via de novo pathway in Rhynchosporium graminicola

Class: Pyrimidine metabolism. Proteins placed by automatic annotation (unreviewed entries).

Sub-pathway: CTP from UDP
Step 2 of 2: CTP synthase (glutamine hydrolyzing) (EC 6.3.4.2). Genes: RCO7_06213 (A0A1E1KYI3)
  UTP + L-glutamine + ATP + H2O = CTP + L-glutamate + ADP + phosphate + 2 H(+) [RHEA:26426]
